L-leucine biosynthesis in Aurantiacibacter marinus

Class: Amino-acid biosynthesis. Proteins placed by automatic annotation (unreviewed entries).

Sub-pathway: L-leucine from 3-methyl-2-oxobutanoate
Step 1 of 4: 2-isopropylmalate synthase (EC 2.3.3.13). Genes: leuA (AAV99_08750, A0A0H0XU46)
  3-methyl-2-oxobutanoate + acetyl-CoA + H2O = (2S)-2-isopropylmalate + CoA + H(+) [RHEA:21524]
Step 2 of 4: 3-isopropylmalate dehydratase (EC 4.2.1.33). Genes: leuD (AAV99_00380, A0A0H0XP88), leuC (AAV99_00370, A0A0H0XQE7)
  (2R,3S)-3-isopropylmalate = (2S)-2-isopropylmalate [RHEA:32287]
Step 3 of 4: 3-isopropylmalate dehydrogenase (EC 1.1.1.85). Genes: leuB (AAV99_07065, A0A0H0XMF5)
  (2R,3S)-3-isopropylmalate + NAD(+) = 4-methyl-2-oxopentanoate + CO2 + NADH [RHEA:32271]
Step 4 of 4: branched-chain-amino-acid transaminase (EC 2.6.1.42). Genes: AAV99_07025 (A0A0H0XNJ2)
  L-isoleucine + 2-oxoglutarate = (S)-3-methyl-2-oxopentanoate + L-glutamate [RHEA:24801]
  L-leucine + 2-oxoglutarate = 4-methyl-2-oxopentanoate + L-glutamate [RHEA:18321]
  L-valine + 2-oxoglutarate = 3-methyl-2-oxobutanoate + L-glutamate [RHEA:24813]
